Organism: Setaria viridis
Source: MapMan bin assignment (PLAZA 5.0)

Genes assigned to this bin (3):
- LOC117861376 (elongation factor Ts, mitochondrial)
- Sevir.5G210000
- LOC117848619 (polyprotein of EF-Ts, chloroplastic)

MapMan bin: Protein biosynthesis > organelle machinery > translation elongation > elongation factor (EF-Ts)
Identifier: 17.7.4.2
Parent bin: Protein biosynthesis > organelle machinery > translation elongation
